A KEGG organism pathway
Organism: Algibacter luteus (Prokaryotes > Bacteria > Bacteroidota > Algibacter)
The steps and any description are KEGG's general ones. This genome's genes are matched to them by orthology.
Only part of this genome's gene assignments is listed here.

Reactions:
- L-Selenocysteine => L-Alanine + Hydrogen selenide. L-Selenocysteine + Reduced acceptor <=> Hydrogen selenide + L-Alanine + Acceptor (R03599, EC 4.4.1.16). Catalysed by cysteine desulfurase / selenocysteine lyase: O5O44_02625.
- Selenate => Adenylyl selenate. ATP + Selenate <=> Diphosphate + Adenylyl selenate (R04929, EC 2.7.7.4). Catalysed by sulfate adenylyltransferase subunit 1: O5O44_15705; sulfate adenylyltransferase subunit 2: cysD (O5O44_15710).
- L-Selenocystathionine => Selenohomocysteine. L-Selenocystathionine + H2O <=> Selenohomocysteine + Ammonia + Pyruvate (R04941, EC 4.4.1.13). Catalysed by cysteine-S-conjugate beta-lyase: O5O44_02280.
- Selenohomocysteine => L-Selenomethionine. Selenohomocysteine + 5-Methyltetrahydropteroyltri-L-glutamate <=> L-Selenomethionine + Tetrahydropteroyltri-L-glutamate (R09365, EC 2.1.1.13). Catalysed by 5-methyltetrahydrofolate--homocysteine methyltransferase: metH (O5O44_15665), O5O44_15670.
- L-Selenomethionine => Methaneselenol. L-Selenomethionine + H2O <=> Methaneselenol + Ammonia + 2-Oxobutanoate (R04770, EC 4.4.1.11). Catalysed by methionine-gamma-lyase: O5O44_10610.
- L-Selenomethionine => Selenomethionyl-tRNA(Met). ATP + L-Selenomethionine + tRNA(Met) <=> AMP + Diphosphate + Selenomethionyl-tRNA(Met) (R04773, EC 6.1.1.10). Catalysed by methionyl-tRNA synthetase: metG (O5O44_02140).
- Selenite => Hydrogen selenide. Hydrogen selenide + 3 NADP+ + 3 H2O <=> Selenite + 3 NADPH + 5 H+ (R03596, EC 1.8.1.9). Catalysed by thioredoxin reductase (NADPH): trxB (O5O44_04700), O5O44_15685.
- Methylselenic acid => Methaneselenol. 2 NADPH + 2 H+ + Methylselenic acid <=> 2 NADP+ + 2 H2O + Methaneselenol (R09372, EC 1.8.1.9). Catalysed by thioredoxin reductase (NADPH): trxB, O5O44_15685.

Name of this pathway: Selenocompound metabolism - Algibacter luteus
KEGG pathway alut00450
Class: Metabolism > Metabolism of other amino acids
